Dimethylallyl diphosphate biosynthesis in Clostridium puniceum

Class: Isoprenoid biosynthesis. Proteins placed by automatic annotation (unreviewed entries).

Sub-pathway: dimethylallyl diphosphate from (2E)-4-hydroxy-3-methylbutenyl diphosphate
Step 1 of 1: 4-hydroxy-3-methylbut-2-enyl diphosphate reductase (EC 1.17.7.4). Genes: rps1 (CLPUN_22950, A0A1S8TI87)
  dimethylallyl diphosphate + 2 oxidized [2Fe-2S]-[ferredoxin] + H2O = (2E)-4-hydroxy-3-methylbut-2-enyl diphosphate + 2 reduced [2Fe-2S]-[ferredoxin] + 2 H(+) [RHEA:24825]
  isopentenyl diphosphate + 2 oxidized [2Fe-2S]-[ferredoxin] + H2O = (2E)-4-hydroxy-3-methylbut-2-enyl diphosphate + 2 reduced [2Fe-2S]-[ferredoxin] + 2 H(+) [RHEA:24488]
